glycolysis V (Pyrococcus) in Cladosiphon okamuranus
Subsystem of cokagem C.okamuranus carotenoid curated, a genome-scale metabolic model of Cladosiphon okamuranus. It holds 6 reactions and 33 genes.

1. enolase (2PGADEHYDRAT-RXN)
   2-phospho-D-glycerate ⇌ H2O + phosphoenolpyruvate  (cytosol)
   Genes: (g5866.t1) or (g7970.t1) or (g9734.t1)

2. pyruvate kinase (PEPDEPHOS-RXN)
   phosphoenolpyruvate + H+ + ADP → pyruvate + ATP  (cytosol)
   Genes: (g5369.t1) or (g7969.t1) or (g14017.t1)

3. phosphoglycerate mutase (3PGAREARR-RXN)
   2-phospho-D-glycerate ⇌ 3-phospho-D-glycerate  (cytosol)
   Genes: (g5518.t1) or (g3641.t1) or (g8703.t1) or (g12654.t1) or (g8432.t1) or (g16885.t1) or (g10913.t1) or (g14477.t1) or (g14477.t2) or (g9669.t1) or (g14766.t2) or (g14766.t1) or (g12001.t1) or (g18443.t1) or (g7707.t1) or (g7172.t1)

4. fructose bisphosphate aldolase (F16ALDOLASE-RXN)
   β-D-fructose 1,6-bisphosphate ⇌ glycerone phosphate + D-glyceraldehyde 3-phosphate  (cytosol)
   Genes: (g17487.t1) or (g4912.t1) or (g3560.t1) or (g8417.t1)

5. triose-phosphate isomerase (TRIOSEPISOMERIZATION-RXN)
   D-glyceraldehyde 3-phosphate ⇌ glycerone phosphate  (cytosol)
   Genes: (g15780.t1) or (g15264.t1) or (g9588.t1) or (g4990.t1)

6. glucose-6-phosphate isomerase (PGLUCISOM-RXN)
   D-glucopyranose 6-phosphate ⇌ β-D-fructofuranose 6-phosphate  (cytosol)
   Genes: (g12635.t1) or (g14866.t1) or (g18777.t1)